Organism: Serinicoccus hydrothermalis. Proteins placed by automatic annotation (unreviewed entries).

Sub-pathway: acetyl-CoA from acetate
Step 1 of 2: acetate kinase (EC 2.7.2.1). Genes: ackA (SGUI_0469, A0A1B1N909)
  acetate + ATP = acetyl phosphate + ADP [RHEA:11352]
Step 2 of 2: phosphate acetyltransferase (EC 2.3.1.8). Genes: SGUI_0468 (A0A1B1N8Y1)
  acetyl-CoA + phosphate = acetyl phosphate + CoA [RHEA:19521]

Pathway: acetyl-CoA biosynthesis (metabolic intermediate biosynthesis) in Serinicoccus hydrothermalis.
